IMP biosynthesis via salvage pathway in Hyaloperonospora arabidopsidis Emoy2

Class: Purine metabolism. Proteins placed by automatic annotation (unreviewed entries).

Sub-pathway: IMP from hypoxanthine
Step 1 of 1: hypoxanthine phosphoribosyltransferase (EC 2.4.2.8). Genes: HpaG811347 (M4BXR6)
  IMP + diphosphate = hypoxanthine + 5-phospho-alpha-D-ribose 1-diphosphate [RHEA:17973]

Not placed at a step:
Other members. Genes: HpaG814515 (M4C5Y6)
